1,4-dihydroxy-2-naphthoate biosynthesis in Phormidium tenue NIES-30

Class: Quinol/quinone metabolism. Proteins placed by automatic annotation (unreviewed entries).

Sub-pathway: 1,4-dihydroxy-2-naphthoate from chorismate
Step 2 of 7: 2-succinyl-5-enolpyruvyl-6-hydroxy-3-cyclohexene-1-carboxylic-acid synthase (EC 2.2.1.9). Genes: menD (NIES30_19425, A0A1U7J1D8)
  isochorismate + 2-oxoglutarate + H(+) = 5-enolpyruvoyl-6-hydroxy-2-succinyl-cyclohex-3-ene-1-carboxylate + CO2 [RHEA:25593]
Step 4 of 7: o-succinylbenzoate synthase (EC 4.2.1.113). Genes: menC (NIES30_07065, A0A1U7J8E9)
  (1R,6R)-6-hydroxy-2-succinyl-cyclohexa-2,4-diene-1-carboxylate = 2-succinylbenzoate + H2O [RHEA:10196]
Step 6 of 7: 1,4-dihydroxy-2-naphthoyl-CoA synthase (EC 4.1.3.36). Genes: menB (NIES30_08885, A0A1U7J6M6)
  2-succinylbenzoyl-CoA + H(+) = 1,4-dihydroxy-2-naphthoyl-CoA + H2O [RHEA:26562]
Step 7 of 7: 1,4-dihydroxy-2-naphthoyl-CoA hydrolase (EC 3.1.2.28). Genes: NIES30_25640 (A0A1U7IXP5)
  1,4-dihydroxy-2-naphthoyl-CoA + H2O = 1,4-dihydroxy-2-naphthoate + CoA + H(+) [RHEA:26309]
